Redox homeostasis > thiol-based redox regulation > thioredoxin reductase activities > ferredoxin-dependent thioredoxin reductase (FTR) complex
Cenchrus purpureus, MapMan bin assignment (PLAZA 5.0)

Identifier: 10.4.1.2
Parent bin: Redox homeostasis > thiol-based redox regulation > thioredoxin reductase activities
Child terms with annotated genes: Redox homeostasis > thiol-based redox regulation > thioredoxin reductase activities > ferredoxin-dependent thioredoxin reductase (FTR) complex > subunit alpha (4); Redox homeostasis > thiol-based redox regulation > thioredoxin reductase activities > ferredoxin-dependent thioredoxin reductase (FTR) complex > subunit beta (2)

Redox homeostasis > thiol-based redox regulation > thioredoxin reductase activities > ferredoxin-dependent thioredoxin reductase (FTR) complex > subunit alpha (4):
GWHGAORA022135, GWHGAORA024615, GWHGAORA059978, GWHGAORA062403

Redox homeostasis > thiol-based redox regulation > thioredoxin reductase activities > ferredoxin-dependent thioredoxin reductase (FTR) complex > subunit beta (2):
GWHGAORA016941, GWHGAORA053207
